L-kynurenine degradation in Oxyruncus cristatus

Class: Amino-acid degradation. Proteins placed by automatic annotation (unreviewed entries).

Sub-pathway: kynurenate from L-kynurenine
Step 1 of 2: kynurenine--oxoglutarate transaminase (EC 2.6.1.7); cysteine-S-conjugate beta-lyase (EC 4.4.1.13); kynurenine--glyoxylate transaminase (EC 2.6.1.63). Genes: Kyat3 (OXYCRI_R09072, A0A7L0ZHP2)
  L-kynurenine + 2-oxoglutarate = kynurenate + L-glutamate + H2O [RHEA:65560]
  an S-substituted L-cysteine + H2O = a thiol + pyruvate + NH4(+) [RHEA:18121]
  L-kynurenine + glyoxylate = kynurenate + glycine + H2O [RHEA:65896]
  3-hydroxy-L-kynurenine + glyoxylate = xanthurenate + glycine + H2O [RHEA:65900]
